L-proline biosynthesis in Paenibacillus lautus

Class: Amino-acid biosynthesis. Proteins placed by automatic annotation (unreviewed entries).

Sub-pathway: L-glutamate 5-semialdehyde from L-glutamate
Step 1 of 2: glutamate 5-kinase (EC 2.7.2.11). Genes: proB (D5F53_18315, A0A385TRU2)
  L-glutamate + ATP = L-glutamyl 5-phosphate + ADP [RHEA:14877]
Step 2 of 2: glutamate-5-semialdehyde dehydrogenase (EC 1.2.1.41). Genes: proA (D5F53_18320, A0A385TPV5)
  L-glutamate 5-semialdehyde + phosphate + NADP(+) = L-glutamyl 5-phosphate + NADPH + H(+) [RHEA:19541]

Sub-pathway: L-glutamate 5-semialdehyde from L-ornithine
Step 1 of 1: ornithine aminotransferase (EC 2.6.1.13). Genes: rocD (D5F53_19675, A0A385TSM7)
  a 2-oxocarboxylate + L-ornithine = L-glutamate 5-semialdehyde + an L-alpha-amino acid [RHEA:13877]

Sub-pathway: L-proline from L-glutamate 5-semialdehyde
Step 1 of 1: pyrroline-5-carboxylate reductase (EC 1.5.1.2). Genes: proC (D5F53_18325, A0A385TN16), proC (D5F53_21040, A0A385TQC0)
  L-proline + NADP(+) = (S)-1-pyrroline-5-carboxylate + NADPH + 2 H(+) [RHEA:14109]
  L-proline + NAD(+) = (S)-1-pyrroline-5-carboxylate + NADH + 2 H(+) [RHEA:14105]
